MapMan bin: Protein modification > phosphorylation > TKL protein kinase superfamily > receptor-like protein kinase (RLCK-XIII)
Species: Arabidopsis thaliana
Database: MapMan bin assignment (MapMan store resource 532)
Identifier: 18.4.1.43
Parent bin: Protein modification > phosphorylation > TKL protein kinase superfamily

Genes assigned to this bin (2):
- AT1G33260 (Protein kinase superfamily protein)
- AT4G10390 (Protein kinase superfamily protein)
